UMP biosynthesis via de novo pathway in Actinomadura craniellae

Class: Pyrimidine metabolism. Proteins placed by automatic annotation (unreviewed entries).

Sub-pathway: (S)-dihydroorotate from bicarbonate
Step 1 of 3: carbamoyl-phosphate synthase (glutamine-hydrolyzing) (EC 6.3.5.5); glutaminase (EC 3.5.1.2). Genes: carA (DPM19_21480, A0A365H1U2)
  hydrogencarbonate + L-glutamine + 2 ATP + H2O = carbamoyl phosphate + L-glutamate + 2 ADP + phosphate + 2 H(+) [RHEA:18633]
  L-glutamine + H2O = L-glutamate + NH4(+) [RHEA:15889]
Step 1 of 3: carbamoyl-phosphate synthase (glutamine-hydrolyzing) (EC 6.3.5.5); carbamoyl-phosphate synthase (ammonia) (EC 6.3.4.16). Genes: carB (DPM19_21475, A0A365H4C0)
  hydrogencarbonate + L-glutamine + 2 ATP + H2O = carbamoyl phosphate + L-glutamate + 2 ADP + phosphate + 2 H(+) [RHEA:18633]
  hydrogencarbonate + NH4(+) + 2 ATP = carbamoyl phosphate + 2 ADP + phosphate + 2 H(+) [RHEA:18029]
Step 2 of 3: aspartate carbamoyltransferase (EC 2.1.3.2). Genes: pyrB (DPM19_21490, A0A365H221)
  carbamoyl phosphate + L-aspartate = N-carbamoyl-L-aspartate + phosphate + H(+) [RHEA:20013]
Step 3 of 3: dihydroorotase (EC 3.5.2.3). Genes: pyrC (DPM19_21485, A0A365H1U1)
  (S)-dihydroorotate + H2O = N-carbamoyl-L-aspartate + H(+) [RHEA:24296]

Sub-pathway: orotate from (S)-dihydroorotate (quinone route)
Step 1 of 1: dihydroorotate dehydrogenase (quinone) (EC 1.3.5.2). Genes: pyrD (DPM19_18450, A0A365H3U0)
  (S)-dihydroorotate + a quinone = orotate + a quinol [RHEA:30187]

Sub-pathway: UMP from orotate
Step 1 of 2: orotate phosphoribosyltransferase (EC 2.4.2.10). Genes: pyrE (DPM19_18005, A0A365H5R0)
  orotidine 5'-phosphate + diphosphate = orotate + 5-phospho-alpha-D-ribose 1-diphosphate [RHEA:10380]
Step 2 of 2: orotidine-5'-phosphate decarboxylase (EC 4.1.1.23). Genes: pyrF (DPM19_21460, A0A365H250)
  orotidine 5'-phosphate + H(+) = UMP + CO2 [RHEA:11596]

Not placed at a step:
Member. Genes: pyrD (DPM19_21465, A0A365H2J4)
  (S)-dihydroorotate + A = orotate + AH2 [RHEA:18073]
